Organism: Allorhodopirellula solitaria. Proteins placed by automatic annotation (unreviewed entries).

Member: N-acetylmuramic acid 6-phosphate etherase (EC 4.2.1.126). Genes: murQ (CA85_02500, A0A5C5YJB5)
  N-acetyl-D-muramate 6-phosphate + H2O = N-acetyl-D-glucosamine 6-phosphate + (R)-lactate [RHEA:26410]

Pathway: N-acetylmuramate degradation (amino-sugar metabolism) in Allorhodopirellula solitaria.
